MapMan bin: RNA biosynthesis > DNA-dependent RNA polymerase (Pol) complexes > Pol I-V shared regulatory components > subunit 10
Species: Carica papaya
Database: MapMan bin assignment (PLAZA 5.0)
Identifier: 15.1.6.8
Parent bin: RNA biosynthesis > DNA-dependent RNA polymerase (Pol) complexes > Pol I-V shared regulatory components

Genes assigned to this bin (1):
- Cpa.g.sc12.279
